L-methionine biosynthesis via salvage pathway in Rattus norvegicus

Class: Amino-acid biosynthesis. Proteins placed by automatic annotation (unreviewed entries).

Sub-pathway: S-methyl-5-thio-alpha-D-ribose 1-phosphate from S-methyl-5'-thioadenosine (phosphorylase route)
Step 1 of 1: S-methyl-5'-thioadenosine phosphorylase (EC 2.4.2.28). Genes: Mtap (Q7TP15)
  S-methyl-5'-thioadenosine + phosphate = 5-(methylsulfanyl)-alpha-D-ribose 1-phosphate + adenine [RHEA:11852]

Sub-pathway: L-methionine from S-methyl-5-thio-alpha-D-ribose 1-phosphate
Step 2 of 6: methylthioribulose 1-phosphate dehydratase (EC 4.2.1.109). Genes: Apip (D3ZUI1)
  5-(methylsulfanyl)-D-ribulose 1-phosphate = 5-methylsulfanyl-2,3-dioxopentyl phosphate + H2O [RHEA:15549]
Step 3 of 6: acireductone synthase (EC 3.1.3.77). Genes: Enoph1 (A0A8I6ADH3)
  5-methylsulfanyl-2,3-dioxopentyl phosphate + H2O = 1,2-dihydroxy-5-(methylsulfanyl)pent-1-en-3-one + phosphate [RHEA:21700]

Not placed at a step:
Other members. Genes: Mtap (F7EUQ5)
